Biotin biosynthesis in gamma proteobacterium SS-5

Genome GCA_009497875.2 (Gammaproteobacteria); 6 of 8 orthologous groups present.

- UbiE, Ubiquinone/menaquinone biosynthesis C-methylase UbiE/MenG (COG2226): D5125_00390 (QFY88060.1, 283 aa), D5125_01065 (QFY88177.1, 254 aa), D5125_01960 (QFY88340.1, 211 aa), D5125_03050 (QFY88539.1, 243 aa), D5125_03255 (QFY88573.1, 249 aa), D5125_05005 (QFY91060.1, 272 aa), D5125_06805 (QFY89214.1, 408 aa), D5125_08930 (QFY89599.1, 285 aa), D5125_09695 (QFY89739.2, 230 aa), D5125_12170 (QFY91150.1, 252 aa), D5125_15070 (QFY90682.1, 244 aa), D5125_15235 (QFY90710.1, 7620 aa), D5125_16045 (QFY90845.1, 270 aa)
- BioF, 7-keto-8-aminopelargonate synthetase (COG0156; EC 2.3.1.47): D5125_09570 (QFY89716.1, 387 aa)
  6-carboxyhexanoyl-[ACP] + L-alanine + H(+) = (8S)-8-amino-7-oxononanoate + holo-[ACP] + CO2
- BioA, Adenosylmethionine-8-amino-7-oxononanoate aminotransferase (COG0161; EC 2.6.1.62): D5125_16060 (QFY90848.1, 436 aa)
  (8S)-8-amino-7-oxononanoate + S-adenosyl-L-methionine = S-adenosyl-4-methylsulfanyl-2-oxobutanoate + (7R,8S)-7,8-diammoniononanoate
- BioD, Dethiobiotin synthetase (COG0132; EC 6.3.3.3): D5125_08925 (QFY89598.1, 221 aa)
  (7R,8S)-7,8-diammoniononanoate + CO2 + ATP = (4R,5S)-dethiobiotin + ADP + phosphate + 3 H(+)
- BioB, Biotin synthase (COG0502; EC 2.8.1.6): D5125_09565 (QFY89715.1, 328 aa)
  (4R,5S)-dethiobiotin + (sulfur carrier)-SH + 2 reduced [2Fe-2S]-[ferredoxin] + 2 S-adenosyl-L-methionine = (sulfur carrier)-H + biotin + 2 5'-deoxyadenosine + 2 L-methionine + 2 oxidized [2Fe-2S]-[ferredoxin]
- BirA2, Biotin-protein ligase (COG0340; EC 6.3.4.15): D5125_13070 (QFY90336.1, 324 aa)
  biotin + L-lysyl-[protein] + ATP = N(6)-biotinyl-L-lysyl-[protein] + AMP + diphosphate + H(+)
Not found in this genome: CypX (COG2124), BioW (COG1424)
